Salicylic acid signaling

Organism: Oryza glaberrima
Source: Plant Reactome R-OGL-6788019

Inferred computationally, by protein orthology, from the curated rice pathway; names of forms and residue numbers follow that pathway's proteins.

Part of: Hormone signaling, transport, and metabolism

Steps (the source gives no order; links and order are inferred where one step's product is used by another):

Reaction 1: NPR1/NH1 activated by SA and Cu2+
Cu2+ + ST + LOC127760545 => activated NPR1/NH1
Compartment: cytosol
Where:
  ST = salicylate
  activated NPR1/NH1 = complex of Cu2+, ST, LOC127760545
Followed by: step 2

Reaction 2: Nuclear uptake of activated NPR1/NH1
activated NPR1/NH1 [cytosol] => activated NPR1/NH1 [nucleoplasm]
Followed by: step 3

Reaction 3: TGA2/4 like binds activated NPR1/NH1
activated NPR1/NH1 + TGA2/4 like => TGA/activated NPR1
Compartment: nucleoplasm
Where:
  TGA2/4 like = any of ORGLA03G0146300, LOC127779759, LOC127772886, ORGLA05G0158500, ORGLA11G0031300, LOC127756949
  TGA/activated NPR1 = complex of activated NPR1/NH1, TGA2/4 like
Followed by: step 4

Reaction 4: SSN2 binds TGA/activated NPR1
ORGLA07G0159900 + TGA/activated NPR1 => TGA/NPR1/SSN2 complex
Compartment: nucleoplasm
Where:
  TGA/NPR1/SSN2 complex = complex of TGA/activated NPR1, ORGLA07G0159900

Reaction 5: Transcription of WRKY 13
Outputs: LOC127777108
Compartment: nucleoplasm
Positive regulators: LOC127772709
Followed by: step 6

Reaction 6: Transcription of WRKY 45
Outputs: LOC127772709
Compartment: nucleoplasm
Inhibitors (-): LOC127777108
Followed by: step 5

Reaction 7: Transcription of WRKY42
Outputs: LOC127764682
Compartment: nucleoplasm
Followed by: step 8

Reaction 8: Transcription of JAZ8 like
Outputs: JAZ8 like
Compartment: nucleoplasm
Inhibitors (-): LOC127764682
Where:
  JAZ8 like = any of LOC127784034, LOC127786137

Reaction 9: Cu2+ Salicylic acid activate NPR3/NPR4
NPR3 like/NPR4 like + Cu2+ + ST => activated NPR3/NPR4
Compartment: cytosol
Where:
  NPR3 like/NPR4 like = any of ORGLA01G0263100, Homologues of OsNH3/OsNH2/NPR3/NPR4 Like (OS03G0667100)
  Homologues of OsNH3/OsNH2/NPR3/NPR4 Like (OS03G0667100) = any of LOC127767779
  activated NPR3/NPR4 = complex of Cu2+, ST, NPR3 like/NPR4 like
Followed by: step 10

Reaction 10: Proteasomal degradation of OsNH1/NPR1 like
Inputs: LOC127760545
Compartment: cytosol
Positive regulators: activated NPR3/NPR4

Reaction 11: Nuclear uptake of EDs1/PAD4 complex
EDS1/PAD4 complex [cytosol] => EDS1/PAD4 complex [nucleoplasm]
Where:
  EDS1/PAD4 complex = complex of Ghost homologue of PAD4/EDS1 (OS11G0195500), ORGLA09G0067400
Followed by: step 12

Reaction 12: Transcription of ICS1(Os09g0361500)
Outputs: ORGLA09G0053400
Compartment: nucleoplasm
Positive regulators: activated CaM/CBP60g/SARD1 complex | EDS1/PAD4 complex | CPK5/Ca2+/WRKY complex
Inhibitors (-): activated CaM/CBP60a complex
Where:
  activated CaM/CBP60g/SARD1 complex = complex of CBP60g putative, SARD1 putative, CaM/Ca2+
  CBP60g putative = any of ORGLA03G0331100, ORGLA11G0178500, LOC127755021, Homologues of OS12G0547600, ORGLA12G0135600, ORGLA02G0054300
  Homologues of OS12G0547600 = any of LOC127757247
  SARD1 putative = any of LOC127766882, LOC127784953
  CaM/Ca2+ = complex of Ca2+, Ghost homologue of CaM
  activated CaM/CBP60a complex = complex of LOC127768704, CaM/Ca2+
  CPK5/Ca2+/WRKY complex = complex of CPK5/Ca2+ complex, WRKY
  CPK5/Ca2+ complex = complex of LOC127761051, Ca2+
  WRKY = any of LOC127773083, ORGLA06G0191100

Reaction 13: Transcription of OSNAC4
Outputs: LOC127765821
Compartment: nucleoplasm

Reaction 14: Transcription of HSF1
Outputs: LOC127771025
Compartment: nucleoplasm

Reaction 15: Phosphorylation of WRKY 45
LOC127772709 => Phosphorylated WRKY 45
Compartment: cytosol

Reaction 16: Transcription of WRKY62
Outputs: LOC127784876
Compartment: nucleoplasm
Positive regulators: Phosphorylated WRKY 45

Reaction 17: Transcription of WRKY 76
Outputs: LOC127784166
Compartment: nucleoplasm

Reaction 18: SNI1 dissociates from CBNAC
SNI1/CBNAC complex => CBNAC like + LOC127761216
Compartment: nucleoplasm
Where:
  SNI1/CBNAC complex = complex of CBNAC like, LOC127761216
  CBNAC like = any of LOC127781795, ORGLA06G0000500

Reaction 19: proteosomal degradation of WRKY45
Inputs: LOC127772709
Compartment: cytosol

Reaction 20: Homologous recombination DNA repair (BRCA2A like)
ORGLA01G0037600 + DNA breakage => Homologous recombination/ DNA repair
Compartment: nucleoplasm

Reaction 21: Homologous recombiantion DNA repair (RAD51)
LOC127757818 + DNA breakage => Homologous recombination/ DNA repair
Compartment: nucleoplasm
Positive regulators: salicylate

Members (38): LOC127755021, LOC127756949, LOC127757247, LOC127757818, LOC127760545, LOC127761051, LOC127761216, LOC127764682, LOC127765821, LOC127766882, LOC127767779, LOC127768704, LOC127771025, LOC127772709, LOC127772886, LOC127773083, LOC127777108, LOC127779759, LOC127781795, LOC127784034, LOC127784166, LOC127784876, LOC127784953, LOC127786137, ORGLA01G0037600, ORGLA01G0263100, ORGLA02G0054300, ORGLA03G0146300, ORGLA03G0331100, ORGLA05G0158500, ORGLA06G0000500, ORGLA06G0191100, ORGLA07G0159900, ORGLA09G0053400, ORGLA09G0067400, ORGLA11G0031300, ORGLA11G0178500, ORGLA12G0135600